Cysteine and methionine metabolism in Prevotella jejuni (metagenomic species pangenome msp_1784)
Subsystem of Gut microbiome atlas model msp_1784, a genome-scale metabolic model of Prevotella jejuni (metagenomic species pangenome msp_1784). It holds 23 reactions.
The model file names no subsystems; reactions are grouped by the subsystem or pathway that their identifiers have in BiGG, VMH, KEGG or MetaCyc, so a group may be only a fragment of its pathway.

reaction | equation | compartment | EC | gene rule | PMID
rxn00423: serine O-acetyltransferase | Acetyl-CoA + L-Serine => CoA + O-Acetyl-L-serine | cytosol | 2.3.1.30 | - | -
rxn00649: O3-Acetyl-L-serine acetate-lyase (adding hydrogen sulfide) | H2S + O-Acetyl-L-serine => Acetate + H+ + L-Cysteine | cytosol | 2.5.1.47, 2.5.1.65, 4.2.99.8 | - | -
rxn00566: L-Cysteine L-homocysteine-lyase (deaminating) | H2O + L-Cysteine => NH3 + Pyruvate + H2S | cytosol | 4.1.99.1, 4.4.1.1, 4.4.1.8 | - | -
rxn01735: L-Cystine Lysteine-lyase (deaminating) | H2O + L-Cystine <=> NH3 + Pyruvate + Thiocysteine | cytosol | 4.4.1.1, 4.4.1.8 | - | -
rxn00952: O-Acetyl-L-homoserine acetate-lyase (adding methanethiol) | H2S + O-Acetyl-L-homoserine => Acetate + H+ + Homocysteine | cytosol | 2.5.1.49, 4.2.99.8, 4.2.99.10 | - | -
rxn00693: 5-Methyltetrahydrofolate:L-homocysteine S-methyltransferase | 5-Methyltetrahydrofolate + Homocysteine => L-Methionine + Tetrahydrofolate | cytosol | 2.1.1.13, 2.1.1.14 | - | -
rxn00126: ATP:L-methione S-adenosyltransferase | H2O + ATP + L-Methionine <=> Phosphate + PPi + S-Adenosyl-L-methionine | cytosol | 2.5.1.6 | - | -
rxn06799: S-Adenosyl-L-methionine:DNA (cytosine-5-)-methyltransferase | S-Adenosyl-L-methionine + DNA cytosine => S-Adenosyl-homocysteine + H+ + DNA 5-methylcytosine | cytosol | 2.1.1.37 | - | -
rxn00143: S-Adenosyl-L-homocysteine homocysteinylribohydrolase | H2O + S-Adenosyl-homocysteine <=> Adenine + S-Ribosylhomocysteine | cytosol | 3.2.2.9 | - | -
rxn01021: Methylthioadenosine methylthioribohydrolase | H2O + 5-Methylthioadenosine <=> Adenine + 5-Methylthio-D-ribose | cytosol | 3.2.2.16, 3.2.2.9 | - | -
rxn00456: L-Methionine methanethiol-lyase (deaminating) | H2O + L-Methionine <=> NH3 + 2-Oxobutyrate + MTTL | cytosol | 4.4.1.11 | - | -
rxn05108: 2-keto-4-methylthiobutyrate transamination | L-Glutamate + 4-methylthio 2-oxobutyrate <=> 2-Oxoglutarate + L-Methionine | cytosol | 2.6.1.5, 2.6.1.57 | - | -
rxn00647: L-Cysteine:2-oxoglutarate aminotransferase | 2-Oxoglutarate + L-Cysteine <=> L-Glutamate + Mercaptopyruvate | cytosol | 2.6.1.3, 2.6.1.1 | - | -
rxn01757: L-Cysteate:2-oxoglutarate aminotransferase | 2-Oxoglutarate + L-Cysteate <=> L-Glutamate + 3-Sulfopyruvate | cytosol | 2.6.1.1 | - | -
rxn01906: 3-Sulfino-L-alanine:2-oxoglutarate aminotransferase | L-Glutamate + 3-Sulfinopyruvate => 2-Oxoglutarate + 3-Sulfinoalanine | cytosol | 2.6.1.1 | - | -
rxn03052: 5-Methyltetrahydropteroyltri-L-glutamate:L-homocysteine | 5-Methyltetrahydropteroyltri-L-glutamate + Homocysteine => L-Methionine + Tetrahydropteroyltri-L-glutamate | cytosol | 2.1.1.14 | - | -
rxn00645: L-Cysteine:oxygen oxidoreductase | O2 + L-Cysteine => H+ + 3-Sulfinoalanine | cytosol | 1.13.11.20 | - | -
rxn00426: L-Serine hydro-lyase (deaminating) | L-Serine <=> H2O + Dehydroalanine | cytosol | 4.3.1.17 | - | -
rxn01303: Acetyl-CoA:L-homoserine O-acetyltransferase | Acetyl-CoA + L-Homoserine => CoA + O-Acetyl-L-homoserine | cytosol | 2.3.1.31 | - | -
rxn06078: O-Acetyl-L-homoserine acetate-lyase (adding methanethiol) | H2S2O3 + O-Acetyl-L-homoserine + trdrd => Acetate + Sulfite + Homocysteine + trdox | cytosol | 2.5.1.49 | - | -
rxn01304: Succinyl-CoA:L-homoserine O-succinyltransferase | Succinyl-CoA + L-Homoserine => CoA + O-Succinyl-L-homoserine | cytosol | 2.3.1.46 | - | -
rxn06077: L-methionine:oxidized-thioredoxin S-oxidoreductase | L-Methionine S-oxide + trdrd => H2O + L-Methionine + trdox | cytosol | 1.8.4.13, 1.8.4.14 | - | -
rxn07450: L-cysteate bisulfite-lyase (deaminating) | H2O + L-Cysteate => NH3 + Pyruvate + Sulfite | cytosol | 4.4.1.25 | - | -